Protein pupylation in Microlunatus kandeliicorticis

Class: Protein modification. Proteins placed by automatic annotation (unreviewed entries).

Other members. Genes: pafA (FHX74_002885, A0A7W3IU25)
